# Bacterial secretion system - Chryseobacterium rhizoplanae
KEGG pathway crhi03070
Organism: Chryseobacterium rhizoplanae (Prokaryotes > Bacteria > Bacteroidota > Chryseobacterium)
The steps and any description are KEGG's general ones. This genome's genes are matched to them by orthology.
Class: Environmental Information Processing > Membrane transport

Gram-negative bacteria secrete a wide range of proteins whose functions include biogenesis of organelles, such as pilli and flagella, nutrient acquisition, virulence, and efflux of drugs and other toxins. Six distinct secretion systems have been shown to mediate protein export through the inner and outer membranes of Gram-negative bacteria. These pathways are highly conserved throughout the Gram-negative bacterial species. In Gram-positive bacteria, secreted proteins are commonly translocated across the single membrane by the Sec pathway or the two-arginine (Tat) pathway.

## Genes
  KB553_00045: TolC family protein [K12340]
  KB553_02215: TolC family protein [K12340]
  KB553_04745: TolC family protein [K12340]
  KB553_05040: TolC family protein [K12340]
  KB553_07775: TolC family protein [K12340]
  KB553_15980: TolC family protein [K12340]
  secD (KB553_00325): protein translocase subunit SecD [K12257]
  secE (KB553_12455): preprotein translocase subunit SecE [K03073]
  secG (KB553_20755): preprotein translocase subunit SecG [K03075]
  secY (KB553_18180): preprotein translocase subunit SecY [K03076]
  yajC (KB553_12870): preprotein translocase subunit YajC [K03210]
  yidC (KB553_12005): membrane protein insertase YidC [K03217]
  secA (KB553_14800): preprotein translocase subunit SecA [K03070; EC 7.4.2.8]
  ftsY (KB553_11250): signal recognition particle-docking protein FtsY [K03110]
  ffh (KB553_04660): signal recognition particle protein [K03106; EC 3.6.5.4]
  KB553_18750: twin-arginine translocase TatA/TatE family subunit [K03116]
  KB553_05110: twin-arginine translocase subunit TatC [K03118]
  KB553_03070: phage baseplate assembly protein V [K11904]
  KB553_21060: phage baseplate assembly protein V [K11904]
  KB553_21105: phage baseplate assembly protein V [K11904]
  KB553_21970: phage baseplate assembly protein V [K11904]
